RNA processing > organelle machinery > pre-mRNA splicing > plastidial RNA splicing > group-II intron splicing > splicing factor (WSL4)
Saccharum spontaneum, MapMan bin assignment (PLAZA 5.0)

Identifier: 16.11.4.1.1.11
Parent bin: RNA processing > organelle machinery > pre-mRNA splicing > plastidial RNA splicing > group-II intron splicing

Genes assigned to this bin (2):
- Sspon.04G0025150-1B
- Sspon.04G0025150-2C
